L-proline biosynthesis in Marinicauda salina

Class: Amino-acid biosynthesis. Proteins placed by automatic annotation (unreviewed entries).

Sub-pathway: L-proline from L-glutamate 5-semialdehyde
Step 1 of 1: pyrroline-5-carboxylate reductase (EC 1.5.1.2). Genes: proC (DDZ18_10800, A0A2U2BRP9)
  L-proline + NAD(+) = (S)-1-pyrroline-5-carboxylate + NADH + 2 H(+) [RHEA:14105]
  L-proline + NADP(+) = (S)-1-pyrroline-5-carboxylate + NADPH + 2 H(+) [RHEA:14109]
